Lysine biosynthesis in Dialister massiliensis Marseille-P5638

Genome GCF_900343095.1 (Negativicutes); 9 of 12 orthologous groups present.

- MetL1, Aspartate kinase (COG0527; EC 2.7.2.4): DHT67_RS01205 (WP_108849711.1, 410 aa)
  L-aspartate + ATP = 4-phospho-L-aspartate + ADP
- Asd, Aspartate-semialdehyde dehydrogenase (COG0136; EC 1.2.1.11): DHT67_RS01495 (WP_108849737.1, 345 aa)
  L-aspartate 4-semialdehyde + phosphate + NADP(+) = 4-phospho-L-aspartate + NADPH + H(+)
- DapA, 4-hydroxy-tetrahydrodipicolinate synthase (COG0329; EC 4.3.3.7): DHT67_RS01500 (WP_022382238.1, 302 aa)
  L-aspartate 4-semialdehyde + pyruvate = (2S,4S)-4-hydroxy-2,3,4,5-tetrahydrodipicolinate + H2O + H(+)
- DapB, 4-hydroxy-tetrahydrodipicolinate reductase (COG0289; EC 1.17.1.8): DHT67_RS01490 (WP_022382236.1, 263 aa)
  (1) (S)-2,3,4,5-tetrahydrodipicolinate + NAD(+) + H2O = (2S,4S)-4-hydroxy-2,3,4,5-tetrahydrodipicolinate + NADH + H(+). (2) (S)-2,3,4,5-tetrahydrodipicolinate + NADP(+) + H2O = (2S,4S)-4-hydroxy-2,3,4,5-tetrahydrodipicolinate + NADPH + H(+)
- DapD, Tetrahydrodipicolinate N-succinyltransferase (COG2171; EC 2.3.1.117): DHT67_RS03615 (WP_022383120.1, 237 aa)
  (S)-2,3,4,5-tetrahydrodipicolinate + succinyl-CoA + H2O = (S)-2-succinylamino-6-oxoheptanedioate + CoA
- AbgB, N-acetyldiaminopimelate deacetylase (COG1473; EC 3.5.1.47): DHT67_RS03610 (WP_108849960.1, 383 aa), DHT67_RS04635 (WP_108850066.1, 392 aa), DHT67_RS08155 (WP_108850549.1, 394 aa), DHT67_RS09870 (WP_022382601.1, 415 aa)
  N-acetyl-(2S,6S)-2,6-diaminopimelate + H2O = (2S,6S)-2,6-diaminopimelate + acetate
- DapF, Diaminopimelate epimerase (COG0253; EC 5.1.1.7): DHT67_RS01515 (WP_022382241.1, 278 aa)
  (2S,6S)-2,6-diaminopimelate = meso-2,6-diaminopimelate
- LysA, Diaminopimelate decarboxylase (COG0019; EC 4.1.1.20): DHT67_RS00520 (WP_108849628.1, 424 aa), DHT67_RS06335 (WP_022382188.1, 400 aa)
  meso-2,6-diaminopimelate + H(+) = L-lysine + CO2
- ARO8, 2-aminoadipate aminotransferase (COG1167; EC 2.6.1.39): DHT67_RS04245 (WP_108850026.1, 402 aa), DHT67_RS05135 (WP_108850126.1, 358 aa)
  L-2-aminoadipate + 2-oxoglutarate = 2-oxoadipate + L-glutamate
Not found in this genome: LysX (COG0189), Lys2b (COG3320), Saccharopine reductase (COG1748)
